One subsystem of Flavobacterium_frigidarium_A3_bc50__testmultiplegenomes.RAST.fbamodel (TheMEMOLab/SalmonMicrobialGenomeAtlas_SMGA), a genome-scale metabolic model of Flavobacterium frigidarium: 3 reactions and 6 genes.
The model file names no subsystems; reactions are grouped by the subsystem or pathway that their identifiers have in BiGG, VMH, KEGG or MetaCyc, so a group may be only a fragment of its pathway.

- H2O2 + 2 GSH → 2 H2O + Oxidized glutathione in the cytosol_0. Glutathione:hydrogen-peroxide oxidoreductase (EC 1.11.1.9), encoded by Flavobacterium_frigidarium_A3_bc50__testmultiplegenomes.RAST.CDS.2109.
- H2O + GSH ⇌ L-Glutamate + Cys-Gly in the cytosol_0. glutathione gamma glutamylaminopeptidase (EC 2.3.2.2, 3.4.19.13), encoded by Flavobacterium_frigidarium_A3_bc50__testmultiplegenomes.RAST.CDS.1743.
- H2O + Cys-Gly ⇌ Glycine + L-Cysteine in the cytosol_0. L cysteinylglycine dipeptidase (EC 3.4.11.1, 3.4.11.2, 3.4.11.23), encoded by (Flavobacterium_frigidarium_A3_bc50__testmultiplegenomes.RAST.CDS.2828 or Flavobacterium_frigidarium_A3_bc50__testmultiplegenomes.RAST.CDS.2938) or Flavobacterium_frigidarium_A3_bc50__testmultiplegenomes.RAST.CDS.415 or Flavobacterium_frigidarium_A3_bc50__testmultiplegenomes.RAST.CDS.1807.

Subsystem: Glutathione metabolism